One subsystem of EMBL GEMs Alicyclobacillus vulcanalis DSM 16176, a genome-scale metabolic model of Alicyclobacillus vulcanalis DSM 16176: 5 reactions and 4 genes.
The model file names no subsystems; reactions are grouped by the subsystem or pathway that their identifiers have in BiGG, VMH, KEGG or MetaCyc, so a group may be only a fragment of its pathway.

1. L-alanine dehydrogenase, EC 1.4.1.1
   L-Alanine + H2O + NAD+ → H+ + NADH + Ammonium + Pyruvate  (cytosol)
   Genes: WP_076346171.1

2. Glutamate synthase (Ferredoxin)
   2-Oxoglutarate + L-Glutamine + 2 H+ + Ferredoxin (reduced form 4:2) → 2 L-Glutamate + Ferredoxin (oxidized form 4:2)  (cytosol)
   Genes: WP_076347915.1

3. Ornithine transacetylase, EC 2.3.1.35
   N2-Acetyl-L-ornithine + L-Glutamate ⇌ N-Acetyl-L-glutamate + Ornithine  (cytosol)
   Genes: WP_076344809.1

4. Phenylacetate-CoA ligase (hydroxyphenylacetate), EC 6.2.1.-
   ATP + CoA + 4-Hydroxyphenylacetate → AMP + Diphosphate + 4 Hydroxyphenylacetyl CoA C29H42N7O18P3S  (cytosol)
   Genes: WP_084182562.1

5. Phenylacetate-CoA ligase (indoleacetate)
   ATP + CoA + Indole 3 acetate → AMP + Diphosphate + S-2-(indol-3-yl)acetyl-CoA  (cytosol)
   Genes: WP_084182562.1

Subsystem: Amino Acid Metabolism